Organism: Macrococcus hajekii. Proteins placed by automatic annotation (unreviewed entries).

Sub-pathway: UDP from UMP (UMPK route)
Step 1 of 1: UMP kinase (EC 2.7.4.22). Genes: pyrH (ERX37_03585, A0A4R6BMW5)
  UMP + ATP = UDP + ADP [RHEA:24400]

Sub-pathway: CTP from UDP
Step 2 of 2: CTP synthase (glutamine hydrolyzing) (EC 6.3.4.2). Genes: pyrG (ERX37_10625, A0A4R6BHX1)
  UTP + L-glutamine + ATP + H2O = CTP + L-glutamate + ADP + phosphate + 2 H(+) [RHEA:26426]
  L-glutamine + H2O = L-glutamate + NH4(+) [RHEA:15889]
  UTP + NH4(+) + ATP = CTP + ADP + phosphate + 2 H(+) [RHEA:16597]

Pathway: CTP biosynthesis via de novo pathway (pyrimidine metabolism) in Macrococcus hajekii.
